Organism: Kalanchoe laxiflora
Source: KlaxifloraCyc enzyme list, placed on PMN pathways by enzyme name (computationally predicted pathway/genome database)

Reaction steps:
1. NAD(P)H + 2-oxoglutarate + ammonium + H+ <=> NAD(P)+ + H2O + L-glutamate (EC 1.4.1.3)
   enzyme: glutamate dehydrogenase, encoded by Kalax.0849s0008, Kalax.0492s0006, Kalax.0258s0057, Kalax.0946s0007, Kalax.0188s0006, Kalax.0544s0015, Kalax.0301s0008, Kalax.0135s0023

Genes (8): Kalax.0849s0008, Kalax.0492s0006, Kalax.0258s0057, Kalax.0946s0007, Kalax.0188s0006, Kalax.0544s0015, Kalax.0301s0008, Kalax.0135s0023

The pathway described above is: L-glutamate biosynthesis II

Identifier: GLUTAMATE-SYN2-PWY
Pathway class: L-glutamate Biosynthesis
Evidence in the reference record: computational

Summary (from the reference record of this pathway):
Summary from MetaCyc: Glutamate is biosynthesized in the mitochondrion from the tricarboxylic acid (TCA) cycle intermediate α-ketoglutarate. As shown in this pathway, glutamate dehydrogenase NAD(P)+ produces glutamate by reductive amination of α-ketoglutarate with ammonia. Glutamate is a precursor of proline, ornithine, arginine and glutamine. Other reactions of glutamate biosynthesis are also found. In bacteria, glutamate dehydrogenase and glutamate synthase are both involved in ammonia assimilation. Glutamate synthase (NADPH) (see pathway glutamate biosynthesis I) is widespread in bacteria and is utilized at low concentrations of ammonia. Glutamate dehydrogenase (NADP+) (see pathway glutamate biosynthesis III) does not appear to operate when ammonia is scarce. In fungi and plants, glutamate synthase (NADH) is also involved in ammonia assimilation (see pathway glutamate biosynthesis IV). Plants and cyanobacteria [PMID 10898944] can use a ferredoxin-dependent glutamate synthase (see pathway glutamate biosynthesis V).
